L-phenylalanine biosynthesis in Botrytis galanthina

Class: Amino-acid biosynthesis. Proteins placed by automatic annotation (unreviewed entries).

Sub-pathway: phenylpyruvate from prephenate
Step 1 of 1: prephenate dehydratase (EC 4.2.1.51). Genes: BGAL_0122g00030 (A0A4S8R089)
  prephenate + H(+) = 3-phenylpyruvate + CO2 + H2O [RHEA:21648]
